Lipoprotein biosynthesis (diacylglyceryl transfer) in Dolichospermum compactum NIES-806

Class: Protein modification. Proteins placed by automatic annotation (unreviewed entries).

Member: phosphatidylglycerol--prolipoprotein diacylglyceryl transferase (EC 2.5.1.145). Genes: lgt (NIES806_26260, A0A1Z4V4P1)
  L-cysteinyl-[prolipoprotein] + a 1,2-diacyl-sn-glycero-3-phospho-(1'-sn-glycerol) = an S-1,2-diacyl-sn-glyceryl-L-cysteinyl-[prolipoprotein] + sn-glycerol 1-phosphate + H(+) [RHEA:56712]
